Organism: Eucalyptus grandis
Source: MapMan bin assignment (PLAZA 5.0)

UDP-dependent glycosyl transferase (11):
- LOC104444764 (zeatin O-glucosyltransferase)
- LOC104444825 (zeatin O-glucosyltransferase)
- LOC104444814 (zeatin O-xylosyltransferase)
- LOC104444808 (zeatin O-glucosyltransferase)
- LOC104444783 (zeatin O-glucosyltransferase)
- LOC104414575 (zeatin O-glucosyltransferase)
- LOC104444710 (zeatin O-glucosyltransferase)
- LOC104433080 (zeatin O-glucosyltransferase-like)
- LOC104414565 (zeatin O-glucosyltransferase)
- LOC104444758 (zeatin O-glucosyltransferase)
- LOC104444777 (zeatin O-xylosyltransferase)

Dehydrogenase (12):
Eucgr.G03270, LOC104414605, LOC104414741, LOC104417267, LOC104417272, LOC104417273, LOC104425330, LOC104429159, LOC104436478, LOC104436479, LOC104437929, LOC104448985

MapMan bin: Phytohormone action > cytokinin > conjugation and degradation
Identifier: 11.4.3
Parent bin: Phytohormone action > cytokinin
Child terms with annotated genes: Phytohormone action > cytokinin > conjugation and degradation > UDP-dependent glycosyl transferase (11); Phytohormone action > cytokinin > conjugation and degradation > cytokinin dehydrogenase (12)
